A KEGG organism pathway
Organism: Oceanisphaera profunda (Prokaryotes > Bacteria > other Gammaproteobacteria > Oceanisphaera)
Genes are placed on KEGG's reference pathway by orthology. The organism may not use every step.

Genes:
  CBP31_02090: transcription-repair coupling factor [K03723; EC 5.6.2.4]
  CBP31_09520: excinuclease ABC subunit
  CBP31_01640: excinuclease ABC subunit
  CBP31_13975: excinuclease ABC subunit

This pathway is Nucleotide excision repair - Oceanisphaera profunda.
KEGG pathway opf03420
Class: Genetic Information Processing > Replication and repair
